Organism: Nothocercus nigrocapillus. Proteins placed by automatic annotation (unreviewed entries).

Member: sulfate adenylyltransferase (EC 2.7.7.4). Genes: Papss2 (NOTNIG_R06481, A0A851THL9)
  sulfate + ATP + H(+) = adenosine 5'-phosphosulfate + diphosphate [RHEA:18133]
Other members. Genes: Papss1 (NOTNIG_R13530, A0A851T9X7)

Pathway: sulfate assimilation (sulfur metabolism) in Nothocercus nigrocapillus.
